Organism: Miscanthus sinensis
Source: MapMan bin assignment (PLAZA 5.0)

Genes assigned to this bin (2):
- Misin07G490100
- Misin08G280400

MapMan bin: Nucleotide metabolism > pyrimidines > catabolism > dihydropyrimidine dehydrogenase (PYD1)
Identifier: 6.2.4.3
Parent bin: Nucleotide metabolism > pyrimidines > catabolism
